# Cell cycle organisation > mitosis and meiosis > sister chromatid separation > cohesin establishment > cohesin cofactor (PDS5)

Organism: Setaria viridis
Source: MapMan bin assignment (PLAZA 5.0)

Genes assigned to this bin (4):
- LOC117853328 (sister chromatid cohesion protein PDS5 homolog A)
- LOC117857010 (sister chromatid cohesion protein PDS5 homolog B)
- LOC117861596 (sister chromatid cohesion protein PDS5 homolog D)
- LOC117863099 (sister chromatid cohesion protein PDS5 homolog C)

Identifier: 13.3.4.3.2
Parent bin: Cell cycle organisation > mitosis and meiosis > sister chromatid separation > cohesin establishment
